(1,4)-β-D-xylan degradation

Organism: Volvox carteri
Source: VcarteriCyc enzyme list, placed on PMN pathways by enzyme name (computationally predicted pathway/genome database)

Reactions in order:
1. a (1→4)-β-D-xylan + n H2O => n (1->4)-β-D-xylan oligosaccharide (EC 3.2.1.8; 3.2.1.8-RXN)
   enzyme: endo-1,4-beta-xylanase, encoded by Vocar.0001s1152, Vocar.0007s0022, Vocar.0016s0106, Vocar.0017s0062, Vocar.0073s0005
2. a (1->4)-β-D-xylan oligosaccharide + n H2O => n β-D-xylopyranose (EC 3.2.1.37; 3.2.1.37-RXN)
   no enzyme is linked to this step in the database

Genes (5): Vocar.0001s1152, Vocar.0007s0022, Vocar.0016s0106, Vocar.0017s0062, Vocar.0073s0005

Identifier: PWY-6717
Pathway class: Glycan Degradation; Xylan Degradation
Evidence in the reference record: computational

Summary (from the reference record of this pathway):
Xylan is found in the cell walls of plants and some green and red algae, and is the major constituent of hemicellulose. By far the more common type of xylan is a (1→4)-β-D-xylan, a linear polymer of β-D-xylopyranose residues linked by (1→4) glycosidic bonds. This polysaccharide backbone is often decorated by additional sugars, forming complex polymers such as arabinoxylan and glucuronoxylan. Arabinoxylans have been identified in wheat, rye, barley, oat, rice, sorghum, as well as in some other plants: pangola grass, bamboo shoots and rye grass. Glucuronoxylans and glucuronoarabinoxylans are located mainly in the secondary wall and function as an adhesive by forming covalent and non-covalent bonds with lignin, cellulose and other polymers essential to the integrity of the cell wall. Angiosperm (hardwood) glucuronoxylans also have a high rate of substitution (70–80%) by acetyl groups, at position 2 and/or 3 of the β-D-xylopyranosyl The degradation of cell wall is immensely important in industrial production as a supplement in animal feed, food and beverages, textiles, bleaching and production of biofuels. The main enzymes involved in xylan degradation are the xylanases. These enzymes are produced mainly by microorganisms that break down plant cell walls, but are also present in marine algae, protozoans, crustaceans, insects, snails and seeds of land plants [PMID 9118232]. The principle source of xylanases for the industry are filamentous fungi, since they secrete these enzymes into the medium and their xylanase levels are very high [PMID 15944805]. In recent years there has been a focus on xylanases from extremophiles that can withstand high temperatures and extreme pH found during industrial processes [PMID 21120468]. Due to the complex structure of xylan polymers, degradation requires a number of different types of enzymes working in tandem. These include endoxylanases (EC 3.2.1.8, endo-1,4-β-xylanase; EC 3.2.1.136, glucuronoarabinoxylan endo-1,4-β-xylanase), β-xylosidases (EC 3.2.1.156, oligosaccharide reducing-end xylanase; EC 3.2.1.37, xylan 1,4-β-xylosidase), ferulate esterases (EC 3.1.1.73), acetylxylan esterases (EC 3.1.1.72), α-glucuronidases (EC 3.2.1.139), arabinases (EC 3.2.1.99 and arabinofuranosidases (EC 3.2.1.55).
